# Vitamin B6 metabolism - Dactylosporangium fulvum
KEGG pathway dfu00750
Organism: Dactylosporangium fulvum (Prokaryotes > Bacteria > Actinomycetota > Dactylosporangium)
Derived from the reference map by orthology, which does not show that the pathway is active here.
Class: Metabolism > Metabolism of cofactors and vitamins

Reactions
* 2-Oxo-3-hydroxy-4-phosphobutanoate <=> O-Phospho-4-hydroxy-L-threonine. O-Phospho-4-hydroxy-L-threonine + 2-Oxoglutarate <=> 2-Oxo-3-hydroxy-4-phosphobutanoate + L-Glutamate (R05085, EC 2.6.1.52). Catalysed by phosphoserine aminotransferase: serC (Dfulv_45640).
* Pyridoxine phosphate => Pyridoxal phosphate. Pyridoxine phosphate + Oxygen <=> Hydrogen peroxide + Pyridoxal phosphate (R00278, EC 1.4.3.5). Catalysed by pyridoxamine 5'-phosphate oxidase: pdxH (Dfulv_45630), Dfulv_46110.
* D-Ribose 5-phosphate + D-Glyceraldehyde 3-phosphate + L-Glutamine => Pyridoxal phosphate. D-Ribose 5-phosphate + D-Glyceraldehyde 3-phosphate + L-Glutamine <=> Pyridoxal phosphate + L-Glutamate + 3 H2O + Orthophosphate (R10089, EC 4.3.3.6). Catalysed by pyridoxal 5'-phosphate synthase pdxS subunit: pdxS (Dfulv_37210); pyridoxal 5'-phosphate synthase pdxT subunit: pdxT (Dfulv_37205).
* O-Phospho-4-hydroxy-L-threonine => 4-Hydroxy-L-threonine. O-Phospho-4-hydroxy-L-threonine + H2O <=> 4-Hydroxy-L-threonine + Orthophosphate (R05086, EC 4.2.3.1). Catalysed by threonine synthase: thrC (Dfulv_03270), thrC (Dfulv_06670), thrC (Dfulv_32765).
* Pyridoxine <=> Pyridoxal. Pyridoxine + NADP+ <=> Pyridoxal + NADPH + H+ (R01708, EC 1.1.1.65). Catalysed by pyridoxine 4-dehydrogenase: Dfulv_11500, Dfulv_16135, Dfulv_20365, Dfulv_29805.
* Pyridoxine <=> Pyridoxal. Pyridoxine + Oxygen <=> Pyridoxal + Hydrogen peroxide (R01711, EC 1.4.3.5). Catalysed by pyridoxamine 5'-phosphate oxidase: pdxH, Dfulv_46110.
* Pyridoxamine phosphate => Pyridoxal phosphate. Pyridoxamine phosphate + H2O + Oxygen <=> Pyridoxal phosphate + Ammonia + Hydrogen peroxide (R00277, EC 1.4.3.5). Catalysed by pyridoxamine 5'-phosphate oxidase: pdxH, Dfulv_46110.
* Pyridoxamine <=> Pyridoxal. Pyridoxamine + H2O + Oxygen <=> Pyridoxal + Ammonia + Hydrogen peroxide (R01710, EC 1.4.3.5). Catalysed by pyridoxamine 5'-phosphate oxidase: pdxH, Dfulv_46110.

Modules complete in this genome
* Pyridoxal phosphate biosynthesis, R5P + glyceraldehyde-3P + glutamine => pyridoxal-P (M00916)
